Organism: Psychrobacter cryohalolentis K5. Proteins placed by automatic annotation (unreviewed entries).

Sub-pathway: (S)-dihydroorotate from bicarbonate
Step 1 of 3: carbamoyl-phosphate synthase (glutamine-hydrolyzing) (EC 6.3.5.5); glutaminase (EC 3.5.1.2). Genes: carA (Pcryo_0830, Q1QCJ0)
  hydrogencarbonate + L-glutamine + 2 ATP + H2O = carbamoyl phosphate + L-glutamate + 2 ADP + phosphate + 2 H(+) [RHEA:18633]
  L-glutamine + H2O = L-glutamate + NH4(+) [RHEA:15889]
Step 1 of 3: carbamoyl-phosphate synthase (glutamine-hydrolyzing) (EC 6.3.5.5); carbamoyl-phosphate synthase (ammonia) (EC 6.3.4.16). Genes: carB (Pcryo_0829, Q1QCJ1)
  hydrogencarbonate + L-glutamine + 2 ATP + H2O = carbamoyl phosphate + L-glutamate + 2 ADP + phosphate + 2 H(+) [RHEA:18633]
  hydrogencarbonate + NH4(+) + 2 ATP = carbamoyl phosphate + 2 ADP + phosphate + 2 H(+) [RHEA:18029]
Step 3 of 3: dihydroorotase (EC 3.5.2.3). Genes: pyrC (Pcryo_1865, Q1Q9L1)
  (S)-dihydroorotate + H2O = N-carbamoyl-L-aspartate + H(+) [RHEA:24296]

Sub-pathway: UMP from orotate
Step 1 of 2: orotate phosphoribosyltransferase (EC 2.4.2.10). Genes: pyrE (Pcryo_2034, Q1Q942)
  orotidine 5'-phosphate + diphosphate = orotate + 5-phospho-alpha-D-ribose 1-diphosphate [RHEA:10380]

Pathway: UMP biosynthesis via de novo pathway (pyrimidine metabolism) in Psychrobacter cryohalolentis K5.
